Arginine degradation

Organism: Citrus sinensis
Source: Plant Reactome R-CSI-1119289; GO: obsolete L-arginine catabolic process to proline via ornithine (GO:0010121)

Inferred computationally, by protein orthology, from the curated rice pathway; names of forms and residue numbers follow that pathway's proteins.

Part of: Amino acid biosynthesis

Steps, following the curated links (steps without a link are placed after those that make their inputs):

Reaction 1: Conversion of arginine to ornithine
Inputs: H2O + L-Arg
Outputs: Urea + L-Orn
Takes place in: mitochondrial matrix
Enzyme or catalyst: Homologues of Arginase, arginase activity (EC 3.5.3.1)
Where:
  L-Arg = L-argininium(1+)
  L-Orn = L-ornithinium(1+)
  Homologues of Arginase = any of orange1.1g022685m, orange1.1g022705m, orange1.1g019566m, orange1.1g028588m, orange1.1g019533m, orange1.1g019525m, orange1.1g019572m, orange1.1g022718m, orange1.1g022416m
Follows, from another pathway: Synthesis of Arginine from L-argininosuccinate (in Citrulline-nitric oxide cycle)
Next: step 2

Reaction 2: Conversion of ornithine to glutamate g-semialdehyde
Inputs: L-Orn + 2OG
Outputs: L-Glu5S + L-Glu
Takes place in: mitochondrial matrix
Enzyme or catalyst: Homologues of Ornithine-oxo-acid-transaminase, L-ornithine transaminase activity (EC 2.6.1.13)
Where:
  2OG = 2-oxoglutarate(2-)
  L-Glu5S = L-glutamic 5-semialdehyde zwitterion
  L-Glu = L-glutamate(1-)
  Homologues of Ornithine-oxo-acid-transaminase = any of orange1.1g012138m, orange1.1g017259m, orange1.1g021893m

Reaction 3: Conversion of P5C to L-Pro
Inputs: 1PYR-5COOH + NAD(P)H + H+
Outputs: L-Pro + NAD(P)+
Takes place in: cytosol
Enzyme or catalyst: Homologues of P5C reductase, pyrroline-5-carboxylate reductase activity (EC 1.5.1.2)
Where:
  1PYR-5COOH = (S)-1-pyrroline-5-carboxylate
  L-Pro = L-proline zwitterion
  Homologues of P5C reductase = any of orange1.1g024121m, orange1.1g024016m, orange1.1g023866m

Participating genes (15): orange1.1g012138m, orange1.1g017259m, orange1.1g019525m, orange1.1g019533m, orange1.1g019566m, orange1.1g019572m, orange1.1g021893m, orange1.1g022416m, orange1.1g022685m, orange1.1g022705m, orange1.1g022718m, orange1.1g023866m, orange1.1g024016m, orange1.1g024121m, orange1.1g028588m